Organism: Desulfotomaculum nigrificans CO-1-SRB. Proteins placed by automatic annotation (unreviewed entries).

Sub-pathway: (S)-dihydroorotate from bicarbonate
Step 1 of 3: carbamoyl-phosphate synthase (glutamine-hydrolyzing) (EC 6.3.5.5); glutaminase (EC 3.5.1.2). Genes: carA (Desca_1263, F6B467)
  hydrogencarbonate + L-glutamine + 2 ATP + H2O = carbamoyl phosphate + L-glutamate + 2 ADP + phosphate + 2 H(+) [RHEA:18633]
  L-glutamine + H2O = L-glutamate + NH4(+) [RHEA:15889]
Step 1 of 3: carbamoyl-phosphate synthase (glutamine-hydrolyzing) (EC 6.3.5.5); carbamoyl-phosphate synthase (ammonia) (EC 6.3.4.16). Genes: carB (Desca_1264, F6B468), carB (Desca_0259, F6B5U0)
  hydrogencarbonate + L-glutamine + 2 ATP + H2O = carbamoyl phosphate + L-glutamate + 2 ADP + phosphate + 2 H(+) [RHEA:18633]
  hydrogencarbonate + NH4(+) + 2 ATP = carbamoyl phosphate + 2 ADP + phosphate + 2 H(+) [RHEA:18029]
Step 2 of 3: aspartate carbamoyltransferase (EC 2.1.3.2). Genes: pyrB (Desca_1261, F6B465)
  carbamoyl phosphate + L-aspartate = N-carbamoyl-L-aspartate + phosphate + H(+) [RHEA:20013]
Step 3 of 3: dihydroorotase (EC 3.5.2.3). Genes: pyrC (Desca_1262, F6B466)
  (S)-dihydroorotate + H2O = N-carbamoyl-L-aspartate + H(+) [RHEA:24296]

Sub-pathway: orotate from (S)-dihydroorotate (NAD(+) route)
Step 1 of 1: dihydroorotate dehydrogenase (NAD(+)) (EC 1.3.1.14). Genes: pyrD (Desca_1266, F6B470)
  (S)-dihydroorotate + NAD(+) = orotate + NADH + H(+) [RHEA:13513]
  (S)-dihydroorotate + A = orotate + AH2 [RHEA:18073]

Sub-pathway: UMP from orotate
Step 1 of 2: orotate phosphoribosyltransferase (EC 2.4.2.10). Genes: pyrE (Desca_1269, F6B4L6)
  orotidine 5'-phosphate + diphosphate = orotate + 5-phospho-alpha-D-ribose 1-diphosphate [RHEA:10380]
Step 2 of 2: orotidine-5'-phosphate decarboxylase (EC 4.1.1.23). Genes: pyrF (Desca_1267, F6B471)
  orotidine 5'-phosphate + H(+) = UMP + CO2 [RHEA:11596]

Not placed at a step:
Other members. Genes: pyrK (Desca_1265, F6B469)

Pathway: UMP biosynthesis via de novo pathway (pyrimidine metabolism) in Desulfotomaculum nigrificans CO-1-SRB.
